Organism: Nocardia gamkensis. Proteins placed by automatic annotation (unreviewed entries).

Sub-pathway: phenylpyruvate from prephenate
Step 1 of 1: prephenate dehydratase (EC 4.2.1.51). Genes: pheA (HGB38_18580, A0A7X6L5H8)
  prephenate + H(+) = 3-phenylpyruvate + CO2 + H2O [RHEA:21648]

Pathway: L-phenylalanine biosynthesis (amino-acid biosynthesis) in Nocardia gamkensis.
